# Starch and sucrose metabolism - Rhizobium jaguaris
KEGG pathway rjg00500
Organism: Rhizobium jaguaris (Prokaryotes > Bacteria > Alphaproteobacteria > Rhizobium)
Genes are placed on KEGG's reference pathway by orthology. The organism may not use every step.
Class: Metabolism > Carbohydrate metabolism

[Glycogen biosynthesis, glucose-1P => glycogen/starch (module M00854, complete in this genome)]
1. D-Glucose 1-phosphate => UDP-glucose. UTP + D-Glucose 1-phosphate <=> Diphosphate + UDP-glucose (R00289, EC 2.7.7.9). Catalysed by UTP--glucose-1-phosphate uridylyltransferase: galU (CCGE525_17500), CCGE525_29420.
2. UDP-glucose => Amylose. Reaction R00292. No gene is listed for this step.
3. From the substrate of step 1: D-Glucose 1-phosphate => ADP-glucose. ATP + D-Glucose 1-phosphate <=> Diphosphate + ADP-glucose (R00948, EC 2.7.7.27). Catalysed by glucose-1-phosphate adenylyltransferase: glgC (CCGE525_17780).
4. ADP-glucose => Amylose. ADP-glucose + Amylose <=> ADP + Amylose (R02421, EC 2.4.1.21). Catalysed by starch synthase: glgA (CCGE525_17785).
5. Amylose <=> Starch (R02110, EC 2.4.1.18). Catalysed by 1,4-alpha-glucan branching enzyme: glgB (CCGE525_17775).

[Glycogen degradation, glycogen => glucose-6P (module M00855, partly present)]
1. Starch => D-Glucose 1-phosphate. Starch + Orthophosphate <=> Amylose + D-Glucose 1-phosphate (R02111, EC 2.4.1.1). Catalysed by glycogen phosphorylase: CCGE525_17770; glycogen debranching enzyme: glgX (CCGE525_17795).
2. D-Glucose 1-phosphate <=> D-Glucose 6-phosphate (R08639, EC 5.4.2.2). Catalysed by phosphoglucomutase: CCGE525_17790.

[Further reactions]
  D-Glucose => D-Glucose 6-phosphate. ATP + D-Glucose <=> ADP + D-Glucose 6-phosphate (R00299, EC 2.7.1.2). Catalysed by glucokinase: CCGE525_01345; glucokinase: CCGE525_24440.
  D-Glucose 6-phosphate <=> D-Fructose 6-phosphate (R00771, EC 5.3.1.9). Catalysed by glucose-6-phosphate isomerase: CCGE525_03495.
  UDP-glucose + D-Glucose 6-phosphate => alpha,alpha'-Trehalose 6-phosphate. UDP-glucose + alpha-D-Glucose 6-phosphate <=> UDP + alpha,alpha'-Trehalose 6-phosphate (R02737, EC 2.4.1.15). Catalysed by trehalose 6-phosphate synthase: otsA (CCGE525_02705).
  alpha,alpha'-Trehalose 6-phosphate => alpha,alpha-Trehalose. alpha,alpha'-Trehalose 6-phosphate + H2O <=> alpha,alpha-Trehalose + Orthophosphate (R02778, EC 3.1.3.12). Catalysed by trehalose 6-phosphate phosphatase: otsB (CCGE525_02710).
  Cellobiose => D-Glucose. Cellobiose + H2O <=> 2 D-Glucose (R00306, EC 3.2.1.21). Catalysed by beta-glucosidase: CCGE525_26680, CCGE525_32745; beta-glucosidase: CCGE525_18045.
  Cellulose => Cellodextrin. Cellulose + H2O <=> Cellulose + Cellodextrin (R11307, EC 3.2.1.4). Catalysed by endoglucanase: CCGE525_01720.
  Cellodextrin => Cellobiose + D-Glucose. Cellodextrin + (n-2) H2O <=> (n-2) D-Glucose + Cellobiose (R02887, EC 3.2.1.21). Catalysed by beta-glucosidase: CCGE525_26680, CCGE525_32745; beta-glucosidase: CCGE525_18045.
  Cellodextrin <=> Cellobiose (R11308, EC 3.2.1.4). Catalysed by endoglucanase: CCGE525_01720.
  Starch => D-Glucose. Starch + H2O <=> D-Glucose + Starch (R01790, EC 3.2.1.3). Catalysed by glucoamylase: CCGE525_28355.
  Maltose => D-Glucose. Maltose + H2O <=> 2 D-Glucose (R00028, EC 3.2.1.20). Catalysed by alpha-glucosidase: CCGE525_04350, CCGE525_14305.
  Dextrin => D-Glucose. Dextrin + H2O <=> D-Glucose + Dextrin (R01791, EC 3.2.1.3). Catalysed by glucoamylase: CCGE525_28355.
  Sucrose => D-Glucose + D-Fructose. Sucrose + H2O <=> D-Fructose + D-Glucose (R00801, EC 3.2.1.20). Catalysed by alpha-glucosidase: CCGE525_04350, CCGE525_14305.
  D-Fructose => D-Fructose 6-phosphate. ATP + D-Fructose <=> ADP + D-Fructose 6-phosphate (R00760, EC 2.7.1.4). Catalysed by fructokinase: CCGE525_03490.
  UDP-glucose => Cellulose. UDP-glucose + Cellulose <=> UDP + Cellulose (R02889, EC 2.4.1.12). Catalysed by cellulose synthase (UDP-forming): bcsA (CCGE525_31675).
  beta-D-Glucoside => D-Glucose. beta-D-Glucoside + H2O <=> D-Glucose + ROH (R03527, EC 3.2.1.21). Catalysed by beta-glucosidase: CCGE525_26680, CCGE525_32745; beta-glucosidase: CCGE525_18045.

[Modules complete in this genome]
  Glycogen biosynthesis, glucose-1P => glycogen/starch (M00854)
